# PS > calvin cycle > aldolase

Organism: Chlamydomonas reinhardtii
Source: MapMan bin assignment (MapMan 3, JGI v5.5)

Genes assigned to this bin (1):
- CHLRE_05g234550v5 (uncharacterized protein)

Identifier: 1.3.6
Parent bin: PS > calvin cycle
